Organism: Deinococcus ficus. Proteins placed by automatic annotation (unreviewed entries).

Sub-pathway: IMP from hypoxanthine
Step 1 of 1: hypoxanthine phosphoribosyltransferase (EC 2.4.2.8). Genes: DFI_06040 (A0A221SVE9)
  GMP + diphosphate = guanine + 5-phospho-alpha-D-ribose 1-diphosphate [RHEA:25424]
  IMP + diphosphate = hypoxanthine + 5-phospho-alpha-D-ribose 1-diphosphate [RHEA:17973]

Pathway: IMP biosynthesis via salvage pathway (purine metabolism) in Deinococcus ficus.
